MapMan bin: Protein homeostasis > proteolysis > protease inhibitor activities > Serpin protease inhibitor
Species: Schrenkiella parvula
Database: MapMan bin assignment (PLAZA 5.0)
Identifier: 19.4.6.1
Parent bin: Protein homeostasis > proteolysis > protease inhibitor activities

Genes assigned to this bin (4):
Sp5g12140, Sp5g12130, Sp1g34700, Sp4g17790
